Garem2
Organism: Mus musculus (translated from human by orthology)
Identifier: Q6PAJ3
Protein name: GRB2-associated and regulator of MAPK protein 2

Regulation collected from pathway and interaction resources:
Binding partners, no direction known: Grb2 [BioGRID, HINT; PMID 24003223, 21706016, 33961781]